Response to submergence

Organism: Brassica oleracea
Source: Plant Reactome R-BOL-9030860; GO: response to water (GO:0009415)

Inferred computationally, by protein orthology, from the curated rice pathway; names of forms and residue numbers follow that pathway's proteins.

Part of: Responses to stimuli: abiotic stimuli and stresses
Child pathways:
- Underwater shoot and internode elongation

Genes (sub-pathways included) (5): LOC106296657, LOC106298761, LOC106299615, LOC106307934, LOC106343239